Riboflavin metabolism in Methanocorpusculum labreanum Z
Subsystem of KBase model GCF_000015765.1, a genome-scale metabolic model of Methanocorpusculum labreanum Z. It holds 9 reactions and 5 genes.
The model file names no subsystems; reactions are grouped by the subsystem or pathway that their identifiers have in BiGG, VMH, KEGG or MetaCyc, so a group may be only a fragment of its pathway.

- D-Ribulose5-phosphate => Formate + H+ + 3-4-dihydroxy-2-butanone4-phosphate in the cytosol. D-ribulose 5-phosphate formate-lyase (L-3,4-dihydroxybutan-2-one 4-phosphate-forming) (EC 4.1.99.12), encoded by ribB.
- 4--1-D-Ribitylamino-5-aminouracil + 3-4-dihydroxy-2-butanone4-phosphate <=> 2 H2O + Phosphate + H+ + 6-7-Dimethyl-8--1-D-ribityllumazine in the cytosol. 5-amino-6-(D-ribitylamino)uracil butanedionetransferase (EC 2.5.1.78), encoded by ribH.
- H+ + 2 6-7-Dimethyl-8--1-D-ribityllumazine => Riboflavin + 4--1-D-Ribitylamino-5-aminouracil in the cytosol. 6,7-Dimethyl-8-(1-D-ribityl)lumazine:6,7-dimethyl-8-(1-D-ribityl)lumazine 2,3-butanediyltransferase (EC 2.5.1.9), encoded by MLAB_RS02090.
- ATP + Riboflavin => ADP + FMN + H+ in the cytosol. ATP:riboflavin 5'-phosphotransferase (EC 2.7.1.26), no gene assigned.
- AMP + FMN + 2 H+ => H2O + FAD in the cytosol. FAD nucleotidohydrolase (EC 3.6.1.18, 3.6.1.9), no gene assigned.
- 3 H2O + GTP => PPi + Formate + 3 H+ + 2,5-Diamino-6-(5'-phosphoribosylamino)-4-pyrimidineone in the cytosol. GTP 7,8-8,9-dihydrolase (diphosphate-forming) (EC 3.5.4.25), encoded by ribB.
- H2O + H+ + 2,5-Diamino-6-(5'-phosphoribosylamino)-4-pyrimidineone => NH3 + 5-Amino-6--5-phosphoribosylaminouracil in the cytosol. 2,5-Diamino-6-hydroxy-4-(5-phosphoribosylamino)-pyrimidine 2-aminohydrolase (EC 3.5.4.26), encoded by MLAB_RS03380 and MLAB_RS04940.
- NADP + 5-Amino-6--5-phosphoribitylaminouracil <=> NADPH + H+ + 5-Amino-6--5-phosphoribosylaminouracil in the cytosol. 5-amino-6-(5-phosphoribitylamino)uracil:NADP+ 1'-oxidoreductase (EC 1.1.1.193), encoded by MLAB_RS03380 and MLAB_RS04940.
- H2O + 5-Amino-6--5-phosphoribitylaminouracil => Phosphate + 4--1-D-Ribitylamino-5-aminouracil in the cytosol. pyrimidine phosphatase (EC 3.1.3.-, 3.1.3.104), no gene assigned.

Genes: ribB, ribH, MLAB_RS02090, MLAB_RS03380, MLAB_RS04940